Vesicle trafficking > endocytic trafficking > ESCRT-mediated sorting > ESCRT-II complex > component VPS22
Tarenaya hassleriana, MapMan bin assignment (PLAZA 5.0)

Identifier: 22.4.1.2.1
Parent bin: Vesicle trafficking > endocytic trafficking > ESCRT-mediated sorting > ESCRT-II complex

Genes assigned to this bin (1):
- THA.LOC104817661
